Organism: Actinomadura rudentiformis. Proteins placed by automatic annotation (unreviewed entries).

Sub-pathway: L-homoserine from L-aspartate
Step 1 of 3: aspartate kinase (EC 2.7.2.4). Genes: F8566_43765 (A0A6H9Y946)
  L-aspartate + ATP = 4-phospho-L-aspartate + ADP [RHEA:23776]
Step 2 of 3: aspartate-semialdehyde dehydrogenase (EC 1.2.1.11). Genes: asd (F8566_43770, A0A6H9YG48), asd (F8566_17745, A0A6H9Z315)
  L-aspartate 4-semialdehyde + phosphate + NADP(+) = 4-phospho-L-aspartate + NADPH + H(+) [RHEA:24284]
Step 3 of 3: homoserine dehydrogenase (EC 1.1.1.3). Genes: F8566_24720 (A0A6H9YXJ9)
  L-homoserine + NAD(+) = L-aspartate 4-semialdehyde + NADH + H(+) [RHEA:15757]
  L-homoserine + NADP(+) = L-aspartate 4-semialdehyde + NADPH + H(+) [RHEA:15761]

Sub-pathway: L-methionine from L-homocysteine (MetH route)
Step 1 of 1: methionine synthase (EC 2.1.1.13). Genes: metH (F8566_14360, A0A6H9YVZ4)
  (6S)-5-methyl-5,6,7,8-tetrahydrofolate + L-homocysteine = (6S)-5,6,7,8-tetrahydrofolate + L-methionine [RHEA:11172]

Not placed at a step:
Other members. Genes: metE (F8566_08120, A0A6H9Z4N6)

Pathway: L-methionine biosynthesis via de novo pathway (amino-acid biosynthesis) in Actinomadura rudentiformis.
